Galactose metabolism - Mesorhizobium japonicum MAFF 303099
KEGG pathway mlo00052
Organism: Mesorhizobium japonicum MAFF 303099 (Prokaryotes > Bacteria > Alphaproteobacteria > Mesorhizobium)
The steps and any description are KEGG's general ones. This genome's genes are matched to them by orthology.
Class: Metabolism > Carbohydrate metabolism

## Galactonate degradation, De Ley-Doudoroff pathway, galactonate => glycerate-3P (module M00552, complete in this genome)
(1) D-Galactonate => 2-Dehydro-3-deoxy-D-galactonate. D-Galactonate <=> 2-Dehydro-3-deoxy-D-galactonate + H2O (R03033, EC 4.2.1.6). Catalysed by galactonate dehydratase: mll2323, mll7085, mlr2330, mlr2605.
(2) 2-Dehydro-3-deoxy-D-galactonate => 2-Dehydro-3-deoxy-6-phospho-D-galactonate. ATP + 2-Dehydro-3-deoxy-D-galactonate <=> ADP + 2-Dehydro-3-deoxy-6-phospho-D-galactonate (R03387, EC 2.7.1.58). Catalysed by 2-dehydro-3-deoxygalactonokinase: mlr4742.
(3) 2-Dehydro-3-deoxy-6-phospho-D-galactonate => D-Glyceraldehyde 3-phosphate. 2-Dehydro-3-deoxy-6-phospho-D-galactonate <=> Pyruvate + D-Glyceraldehyde 3-phosphate (R01064, EC 4.1.2.21). Catalysed by 2-dehydro-3-deoxyphosphogalactonate aldolase: mlr4743.
(4) D-Glyceraldehyde 3-phosphate => 3-Phospho-D-glyceroyl phosphate. D-Glyceraldehyde 3-phosphate + Orthophosphate + NAD+ <=> 3-Phospho-D-glyceroyl phosphate + NADH + H+ (R01061, EC 1.2.1.12). Catalysed by glyceraldehyde 3-phosphate dehydrogenase (phosphorylating): mlr3750.
(5) 3-Phospho-D-glyceroyl phosphate => 3-Phospho-D-glycerate. ATP + 3-Phospho-D-glycerate <=> ADP + 3-Phospho-D-glyceroyl phosphate (R01512, EC 2.7.2.3). Catalysed by phosphoglycerate kinase: mlr3753.

## Galactose degradation, Leloir pathway, galactose => alpha-D-glucose-1P (module M00632, partly present)
(1) D-Galactose <=> alpha-D-Galactose (R10619, EC 5.1.3.3). Catalysed by aldose 1-epimerase: mll1167, mll7370, mlr7196.
(2) alpha-D-Galactose => alpha-D-Galactose 1-phosphate. Reaction R01092. No gene is listed for this step.
(3) alpha-D-Galactose 1-phosphate + UDP-glucose <=> UDP-alpha-D-galactose + D-Glucose 1-phosphate. Reaction R00955. No gene is listed for this step.
(4) UDP-alpha-D-galactose <=> UDP-glucose. UDP-glucose <=> UDP-alpha-D-galactose (R00291, EC 5.1.3.2). Catalysed by UDP-glucose 4-epimerase: mlr5697, mlr8551.

## Further reactions
Galactitol => D-Tagatose. Galactitol + NAD+ <=> D-Tagatose + NADH + H+ (R02928, EC 1.1.1.16). Catalysed by galactitol 2-dehydrogenase / sorbitol dehydrogenase: mll4921.
D-Tagatose <=> D-Tagatose 6-phosphate. ATP + D-Tagatose <=> ADP + D-Tagatose 6-phosphate (R02927, EC 2.7.1.101). Catalysed by tagatose kinase: mll7216.
D-Tagatose 6-phosphate <=> D-Tagatose 1,6-bisphosphate. D-Tagatose 6-phosphate + ATP <=> D-Tagatose 1,6-bisphosphate + ADP (R03236, EC 2.7.1.11). Catalysed by ATP-dependent phosphofructokinase / diphosphate-dependent phosphofructokinase: mll5025.
D-Tagatose 1,6-bisphosphate <=> Glycerone phosphate + D-Glyceraldehyde 3-phosphate (R01069, EC 4.1.2.40). Catalysed by tagatose 1,6-diphosphate aldolase: mlr3411.
D-Tagatose 6-phosphate <=> D-Fructose 6-phosphate (R11623, EC 5.1.3.40). Catalysed by D-tagatose 6-phosphate 4-epimerase: mll7215.
D-Galactose => D-Galactono-1,4-lactone. D-Galactose + NAD+ <=> D-Galactono-1,4-lactone + NADH + H+ (R01094, EC 1.1.1.48). Catalysed by D-galactose 1-dehydrogenase: mll0280; galactose dehydrogenase: mlr4741.
D-Galactose => D-Galactono-1,4-lactone. D-Galactose + NADP+ <=> D-Galactono-1,4-lactone + NADPH + H+ (R01097, EC 1.1.1.120, 1.1.1.48). Catalysed by D-galactose 1-dehydrogenase: mll0280; galactose dehydrogenase: mlr4741.
alpha-D-Glucose <=> alpha-D-Glucose 6-phosphate. ATP + alpha-D-Glucose <=> ADP + alpha-D-Glucose 6-phosphate (R01786, EC 2.7.1.2). Catalysed by glucokinase: mlr4640; glucokinase: mlr7234.
alpha-D-Galactosyl-(1->3)-1D-myo-inositol <=> D-Galactose + myo-Inositol. alpha-D-Galactosyl-(1->3)-1D-myo-inositol + H2O <=> myo-Inositol + D-Galactose (R01194, EC 3.2.1.22). Catalysed by alpha-galactosidase: mlr6443, mlr6450.
Raffinose => Sucrose. Raffinose + H2O <=> D-Galactose + Sucrose (R01103, EC 3.2.1.22). Catalysed by alpha-galactosidase: mlr6443, mlr6450.
Sucrose => D-Glucose + D-Fructose. Sucrose + H2O <=> D-Fructose + D-Glucose (R00801, EC 3.2.1.20). Catalysed by alpha-glucosidase: mll5109, mlr7593.
Melibiose => D-Galactose + D-Glucose. Melibiose + H2O <=> D-Galactose + D-Glucose (R01101, EC 3.2.1.22). Catalysed by alpha-galactosidase: mlr6443, mlr6450.
Stachyose => D-Galactose + Raffinose. Stachyose + H2O <=> Raffinose + D-Galactose (R03634, EC 3.2.1.22). Catalysed by alpha-galactosidase: mlr6443, mlr6450.
D-Gal alpha 1->6D-Gal alpha 1->6D-Glucose => Melibiose + D-Galactose. D-Gal alpha 1->6D-Gal alpha 1->6D-Glucose + H2O <=> D-Galactose + Melibiose (R05549, EC 3.2.1.22). Catalysed by alpha-galactosidase: mlr6443, mlr6450.
D-Glucose 1-phosphate <=> UDP-glucose. UTP + D-Glucose 1-phosphate <=> Diphosphate + UDP-glucose (R00289, EC 2.7.7.9). Catalysed by UTP--glucose-1-phosphate uridylyltransferase: mll3025, mlr5275.
D-Glucose 1-phosphate <=> alpha-D-Glucose 6-phosphate (R00959, EC 5.4.2.2). Catalysed by phosphoglucomutase: mlr7590.
3-beta-D-Galactosyl-sn-glycerol <=> Glycerol + D-Galactose. 3-beta-D-Galactosyl-sn-glycerol + H2O <=> D-Galactose + Glycerol (R01104, EC 3.2.1.22). Catalysed by alpha-galactosidase: mlr6443, mlr6450.
Epimelibiose <=> D-Mannose + D-Galactose. Epimelibiose + H2O <=> D-Mannose + D-Galactose (R01329, EC 3.2.1.22). Catalysed by alpha-galactosidase: mlr6443, mlr6450.
Melibiitol <=> D-Sorbitol + D-Galactose. Melibiitol + H2O <=> D-Sorbitol + D-Galactose (R02926, EC 3.2.1.22). Catalysed by alpha-galactosidase: mlr6443, mlr6450.

## Compounds on the reference map, across all species
UDP-glucose; D-Glucose; UDP-alpha-D-galactose; D-Fructose 6-phosphate; Sucrose; D-Fructose; D-Glucose 1-phosphate; Glycerone phosphate; Glycerol; D-Glyceraldehyde 3-phosphate; D-Galactose; myo-Inositol; D-Mannose; Lactose; alpha-D-Glucose; alpha-D-Galactose 1-phosphate; Raffinose; D-Glyceraldehyde; alpha-D-Glucose 6-phosphate; D-Sorbitol; D-Tagatose; D-Galactonate; alpha-D-Galactose; D-Tagatose 6-phosphate; D-Galactose 6-phosphate; N-Acetyl-D-galactosamine; 2-Dehydro-3-deoxy-D-galactonate; alpha-D-Galactosyl-(1->3)-1D-myo-inositol; 2-Dehydro-3-deoxy-6-phospho-D-galactonate; Stachyose; Galactitol; D-Galactosamine; D-Galactono-1,5-lactone; D-Galactono-1,4-lactone; UDP-alpha-D-galactofuranose; D-Tagatose 1,6-bisphosphate; Lactose 6'-phosphate; Melibiitol; Epimelibiose; 3-beta-D-Galactosyl-sn-glycerol; Melibiose; D-Gal alpha 1->6D-Gal alpha 1->6D-Glucose; Galactan; Galactitol 1-phosphate; N-Acetyl-D-galactosamine 6-phosphate; D-Galactosamine 6-phosphate

## Modules complete in this genome
Galactonate degradation, De Ley-Doudoroff pathway, galactonate => glycerate-3P (M00552)

## Related pathways
Glycolysis / Gluconeogenesis; Pentose phosphate pathway; Pentose and glucuronate interconversions; Fructose and mannose metabolism; Amino sugar and nucleotide sugar metabolism
